Organism: Oryza sativa Japonica Group
Source: MapMan bin assignment (MapMan store resource 541)

Genes assigned to this bin (12):
LOC136351241, LOC4327297, LOC4332737, LOC4338021, LOC4338023, LOC4340064, LOC4341300, LOC4344302, LOC9269151, LOC_Os05g09660, LOC_Os05g10330, LOC_Os07g27580

MapMan bin: Protein homeostasis > protein storage > vegetative storage protein activities > acid phosphatase storage protein
Identifier: 19.5.2.1
Parent bin: Protein homeostasis > protein storage > vegetative storage protein activities
